AGORA2 Treponema denticola AL 2: Histidine metabolism
Organism: Treponema denticola AL 2
4 reactions and 4 genes.

1. Histidase (HISD), EC 4.3.1.3
   L-histidine -> Ammonium + Urocanate  (cytosol)
   Genes: HMPREF9730_RS05450
   MetaNetX MNXR83116

2. Urocanase (URCN), EC 4.2.1.49
   Water + Urocanate -> 4-Imidazolone-5-propanoate  (cytosol)
   Genes: HMPREF9730_RS09085
   KEGG R02914; MetaNetX MNXR105150

3. Imidazolonepropionase (IZPN), EC 3.5.2.7
   4-Imidazolone-5-propanoate + Water -> N-Formimidoyl-L-glutamate + proton  (cytosol)
   Genes: HMPREF9730_RS08010
   Rhea 23663; KEGG R02288; MetaNetX MNXR100896

4. Imidazole Acetaldeyde Dehydrogenase (IMACTD), EC 1.2.1.3
   Water + imidazole-4-acetaldehyde + Nicotinamide adenine dinucleotide -> 2 proton + imidazol-4-ylacetate + Nicotinamide adenine dinucleotide - reduced  (cytosol)
   Genes: HMPREF9730_RS09540
   Rhea 31062; KEGG R04065; MetaNetX MNXR95745

Genes: HMPREF9730_RS05450, HMPREF9730_RS09540, HMPREF9730_RS08010, HMPREF9730_RS09085